Polypeptide chain elongation in Oscillochloris trichoides DG-6

Class: Protein biosynthesis. Proteins placed by automatic annotation (unreviewed entries).

Other members. Genes: efp (OSCT_1323, E1IDC2)
